EMBL GEMs Methylococcus capsulatus str Bath: Reactions with no subsystem
Organism: Methylococcus capsulatus str Bath
10 reactions and 9 genes.

1. L-alanine dehydrogenase, EC 1.4.1.1
   H+ + NADH + Ammonium + Pyruvate → L-Alanine + H2O + NAD+  (cytosol)
   Genes: WP_010959911.1

2. Biomass reaction
   0.000215957 10-Formyltetrahydrofolate + 0.497466 L-Alanine + 0.000215957 S-Adenosyl-L-methionine + 0.286451 L-Arginine + 0.233442 L-Asparagine + 0.233442 L-Aspartate + 52.4155 ATP + 0.00504062 Calcium + 0.00504062 Chloride + 0.000557809 CoA + 9.68419e-05 Co2+ + 0.129292 CTP + 0.000686609 Cu2+ + 0.0886878 L-Cysteine + 0.0253397 DATP + 0.0261638 DCTP + 0.0261638 DGTP + 0.0253397 DTTP + 0.000215957 FAD + 0.00650293 Fe2+ + 0.00756142 Fe3+ + 0.254849 L-Glutamine + 0.254849 L-Glutamate + 0.59329 Glycine + 0.208303 GTP + 47.0666 H2O + 0.0917461 L-Histidine + 0.281354 L-Isoleucine + 0.189029 Potassium + 0.436303 L-Leucine + 0.332324 L-Lysine + 0.148832 L-Methionine + 0.00840103 Magnesium + 0.000215957 5,10-Methylenetetrahydrofolate + 0.000669178 Mn2+ + 9.68419e-05 Menaquinol 8 + 0.00177318 NAD+ + 0.000432883 NADP+ + 0.179414 L-Phenylalanine + 0.214074 L-Proline + 0.000215957 Pyridoxal 5'-phosphate + 0.000215957 Riboflavin + 0.208977 L-Serine + 0.004201 Sulfate + 0.000215957 5,6,7,8-Tetrahydrofolate + 0.000215957 Thiamine diphosphate + 0.245675 L-Threonine + 0.0550478 L-Tryptophan + 0.133541 L-Tyrosine + 0.0968419 Undecaprenyl-diphospho-N-acetylmuramoyl-(N-acetylglucosamine)-L-ala-D-glu-meso-2,6-diaminopimeloyl-D-ala-D-ala + 0.139553 UTP + 0.409798 L-Valine + 0.000330231 Zinc → 52.2462 ADP + 52.2462 H+ + 52.242 Phosphate + 0.749462 Diphosphate  (cytosol)

3. Arsenate reductase (thioredoxin), EC 1.20.4.4
   Arsenate + Reduced thioredoxin → Arsenite + H2O + Oxidized thioredoxin  (cytosol)
   Genes: WP_010960664.1

4. CYSS2, EC 2.5.1.47
   O-Acetyl-L-serine + Thiosulfate → Acetate + S-Sulfo-L-cysteine  (cytosol)
   Genes: WP_010961148.1

5. NAD(P)H-flavin oxidoreductase, EC 1.5.1.39
   Reduced FMN + NADP+ → FMN + H+ + NADPH  (cytosol)

6. Glutaredoxin reductase, EC 1.8.4.2
   Glutaredoxin (oxidized) + 2 Reduced glutathione → Glutaredoxin (reduced) + Oxidized glutathione  (cytosol)
   Genes: WP_010961321.1 or WP_010961372.1

7. Glutathione peroxidase
   Oxidized glutathione + 2 H2O ⇌ 2 Reduced glutathione + Hydrogen peroxide  (extracellular space)
   Genes: WP_010960163.1

8. Phosphoglycerate mutase, EC 5.4.2.12
   3-Phospho-D-glycerate ⇌ D-Glycerate 2-phosphate  (cytosol)
   Genes: WP_010960081.1

9. Oxygen Independent coproporphyrinogen-III oxidase
   2 S-Adenosyl-L-methionine + Coproporphyrinogen III + 2 NADPH + 2 Ferredoxin (oxidized form 4:2) → 2 CO2 + 2 5'-Deoxyadenosine + 2 H+ + 2 L-Methionine + 2 NADP+ + Protoporphyrinogen IX + 2 Ferredoxin (reduced form 4:2)  (cytosol)
   Genes: WP_010960965.1

10. Ferredoxin : nadp reductase
   H+ + NADH + 2 NADP+ + Ferredoxin (reduced form 4:2) → NAD+ + 2 NADPH + Ferredoxin (oxidized form 4:2)  (cytosol)
   Genes: WP_010959696.1